A KEGG organism pathway
Organism: Spiroplasma chrysopicola (Prokaryotes > Bacteria > Mycoplasmatota > Spiroplasma)
The steps and any description are KEGG's general ones. This genome's genes are matched to them by orthology.

[Reaction sequence 1 (genes listed for only part of it)]
1. CO2 + D-Ribulose 1,5-bisphosphate => 3-Phospho-D-glycerate. Reaction R00024. No gene is listed for this step.
2. 3-Phospho-D-glycerate => 3-Phospho-D-glyceroyl phosphate. ATP + 3-Phospho-D-glycerate <=> ADP + 3-Phospho-D-glyceroyl phosphate (R01512, EC 2.7.2.3). Catalysed by phosphoglycerate kinase: pgk (SCHRY_v1c01250).
3. 3-Phospho-D-glyceroyl phosphate => D-Glyceraldehyde 3-phosphate. D-Glyceraldehyde 3-phosphate + Orthophosphate + NAD+ <=> 3-Phospho-D-glyceroyl phosphate + NADH + H+ (R01061, EC 1.2.1.12). Catalysed by glyceraldehyde 3-phosphate dehydrogenase (phosphorylating): gap (SCHRY_v1c01430).
4. D-Glyceraldehyde 3-phosphate <=> Glycerone phosphate (R01015, EC 5.3.1.1). Catalysed by triosephosphate isomerase (TIM): tpiA (SCHRY_v1c01320).
5. D-Glyceraldehyde 3-phosphate + Glycerone phosphate => D-Fructose 1,6-bisphosphate. D-Fructose 1,6-bisphosphate <=> Glycerone phosphate + D-Glyceraldehyde 3-phosphate (R01068, EC 4.1.2.13). Catalysed by fructose-bisphosphate aldolase, class II: fbaA (SCHRY_v1c10020).
6. D-Fructose 1,6-bisphosphate => D-Fructose 6-phosphate. D-Fructose 1,6-bisphosphate + H2O <=> D-Fructose 6-phosphate + Orthophosphate (R00762, EC 3.1.3.11). Catalysed by fructose-1,6-bisphosphatase II: glpX (SCHRY_v1c08380).
7. D-Fructose 6-phosphate + D-Glyceraldehyde 3-phosphate <=> D-Erythrose 4-phosphate + D-Xylulose 5-phosphate (R01067, EC 2.2.1.1). Catalysed by transketolase: tkt (SCHRY_v1c05190).
8. D-Erythrose 4-phosphate + Glycerone phosphate => Sedoheptulose 1,7-bisphosphate. Sedoheptulose 1,7-bisphosphate <=> Glycerone phosphate + D-Erythrose 4-phosphate (R01829, EC 4.1.2.13). Catalysed by fructose-bisphosphate aldolase, class II: fbaA.
9. From the product of step 7: D-Erythrose 4-phosphate + D-Fructose 6-phosphate => Sedoheptulose 7-phosphate + D-Glyceraldehyde 3-phosphate. Reaction R08575. No gene is listed for this step.
10. From the product of step 8: Sedoheptulose 1,7-bisphosphate => Sedoheptulose 7-phosphate. Reaction R01845. No gene is listed for this step.
11. Sedoheptulose 7-phosphate + D-Glyceraldehyde 3-phosphate <=> D-Ribose 5-phosphate + D-Xylulose 5-phosphate (R01641, EC 2.2.1.1). Catalysed by transketolase: tkt.
12. D-Ribose 5-phosphate <=> D-Ribulose 5-phosphate (R01056, EC 5.3.1.6). Catalysed by ribose 5-phosphate isomerase B: rpiB (SCHRY_v1c01180).
13. From the product of step 11: D-Xylulose 5-phosphate => D-Ribulose 5-phosphate. D-Ribulose 5-phosphate <=> D-Xylulose 5-phosphate (R01529, EC 5.1.3.1). Catalysed by ribulose-phosphate 3-epimerase: rpe (SCHRY_v1c07720).
14. D-Ribulose 5-phosphate => D-Ribulose 1,5-bisphosphate. Reaction R01523. No gene is listed for this step.

Name of this pathway: Carbon fixation in photosynthetic organisms - Spiroplasma chrysopicola
KEGG pathway scr00710
Class: Metabolism > Energy metabolism
